Biotin biosynthesis in Acinetobacter puyangensis

Class: Cofactor biosynthesis. Proteins placed by automatic annotation (unreviewed entries).

Sub-pathway: 7,8-diaminononanoate from 8-amino-7-oxononanoate (SAM route)
Step 1 of 1: adenosylmethionine--8-amino-7-oxononanoate transaminase (EC 2.6.1.62). Genes: bioA (SAMN05421731_104349, A0A240E9S4)
  (8S)-8-amino-7-oxononanoate + S-adenosyl-L-methionine = S-adenosyl-4-methylsulfanyl-2-oxobutanoate + (7R,8S)-7,8-diammoniononanoate [RHEA:16861]

Sub-pathway: biotin from 7,8-diaminononanoate
Step 1 of 2: dethiobiotin synthase (EC 6.3.3.3). Genes: bioD (SAMN05421731_104356, A0A240EAR5)
  (7R,8S)-7,8-diammoniononanoate + CO2 + ATP = (4R,5S)-dethiobiotin + ADP + phosphate + 3 H(+) [RHEA:15805]
  (7R,8S)-8-amino-7-(carboxyamino)nonanoate + ATP = (4R,5S)-dethiobiotin + ADP + phosphate + H(+) [RHEA:63684]
Step 2 of 2: biotin synthase (EC 2.8.1.6). Genes: bioB (SAMN05421731_10137, A0A240E420), bioB (SAMN05421731_10294, A0A240E5B7)
  (4R,5S)-dethiobiotin + (sulfur carrier)-SH + 2 reduced [2Fe-2S]-[ferredoxin] + 2 S-adenosyl-L-methionine = (sulfur carrier)-H + biotin + 2 5'-deoxyadenosine + 2 L-methionine + 2 oxidized [2Fe-2S]-[ferredoxin] [RHEA:22060]
